Organism: Setaria italica
Source: MapMan bin assignment (PLAZA 5.0)

Subgroup 1 (2):
Seita.2G207500, Seita.4G196800

Activating E1 heterodimer (2):
Seita.5G045000 Seita.9G034300

E2 (2):
Seita.2G139900, Seita.6G131900

Ligase E3 activities (4):
Seita.1G291300 Seita.1G317000 Seita.4G101800 Seita.5G071700

MapMan bin: Protein homeostasis > ubiquitin-proteasome system > ubiquitin-fold protein conjugation > RUB/NEDD8 conjugation (neddylation)
Identifier: 19.2.2.3
Parent bin: Protein homeostasis > ubiquitin-proteasome system > ubiquitin-fold protein conjugation
Child terms with annotated genes: Protein homeostasis > ubiquitin-proteasome system > ubiquitin-fold protein conjugation > RUB/NEDD8 conjugation (neddylation) > ubiquitin-fold protein (RUB) (2); Protein homeostasis > ubiquitin-proteasome system > ubiquitin-fold protein conjugation > RUB/NEDD8 conjugation (neddylation) > RUB activating E1 heterodimer (2); Protein homeostasis > ubiquitin-proteasome system > ubiquitin-fold protein conjugation > RUB/NEDD8 conjugation (neddylation) > RUB conjugation E2 protein (RCE1) (2); Protein homeostasis > ubiquitin-proteasome system > ubiquitin-fold protein conjugation > RUB/NEDD8 conjugation (neddylation) > RUB ligase E3 activities (4)
